A KEGG organism pathway
Organism: Babylonia areolata (ivory shell) (Eukaryotes > Animals > other Protostomes > Mollusks)
Derived from the reference map by orthology, which does not show that the pathway is active here.
Only part of this genome's gene assignments is listed here.

Interactions and regulation (reference wiring, genes placed by orthology):
- Key: -> activation, -| inhibition, => induced expression, =| repressed expression, --- binding, -+- dissociation, ..> indirect effect, -/- lost interaction, ... state change.
- 143297421 [NCBP1] --- 143275620 [NCBP2]; 143282162 [UPF1]
- the complex of 143284011 [FIP1L1] + 143300999 [CPSF3] + 143281041 [CPSF2] + 143293129 [CPSF4] --- the complex of 143301721 [PFS2] + 143285206 [WDR82] + 143285462 [PPP1C] + 143301729 [SSU72]
- 143281042 [NXF] --- 143298482 [NXT1_2]
- 143280921 [SYMPK] --- the complex of 143287669 [CSTF1] + 143283379 [CSTF2] + 143298363 [CSTF3]
- 143292424 [SMG1] --- 143291756 [PPP2R1]/143281212 [PPP2R3]/143280997 [PPP2R5]
- 143292424 [SMG1] -> 143282162 [UPF1] (phosphorylation, binding/association)
- 143291756 [PPP2R1]/143281212 [PPP2R3]/143280997 [PPP2R5] --- 143281894 [SMG5]; 143288288 [SMG6]
- 143281894 [SMG5] --- 143282162 [UPF1]
- 143288288 [SMG6] --- 143282162 [UPF1]

Genes:
- 143300436: mRNA (guanine-N7-)-methyltransferase [K00565; EC 2.1.1.56]
- 143291756: serine/threonine-protein phosphatase 2A regulatory subunit A [K03456]
- 143280921: symplekin [K06100]
- 143285462: uncharacterized protein LOC143285462 [K06269; EC 3.1.3.16]
- 143292424: serine/threonine-protein kinase SMG1 [K08873; EC 2.7.11.1]
- 143288288: protein SMG6 [K11124; EC 3.1.-.-]
- 143281894: protein SMG5 [K11125]
- 143281212: serine/threonine-protein phosphatase 2A regulatory subunit B'' subunit gamma-like [K11583]
- 143280997: serine/threonine-protein phosphatase 2A 56 kDa regulatory subunit gamma isoform-like isoform X1 [K11584]
- 143276162: ATP-dependent RNA helicase UAP56/SUB2 [K12812; EC 5.6.2.7]
- 143296906: RNA-binding protein 8A [K12876]
- 143294896: protein mago nashi [K12877]
- 143280746: THO complex subunit 4 [K12881]
- 143297421: nuclear cap-binding protein subunit 1 [K12882]
- 143275620: nuclear cap-binding protein subunit 2 [K12883]
- 143295765: pinin [K13114]
- 143291076: mRNA-capping enzyme [K13917; EC 2.7.7.50, 3.6.1.74]
- 143281042: nuclear RNA export factor [K14284]
- 143298482: NTF2-related export protein 1/2 [K14285]
- 143293779: partner of Y14 and mago [K14294]
- 143283065: histone deacetylase complex subunit SAP18 [K14324]
- 143280804: RNA-binding protein with serine-rich domain 1 [K14325]
- 143282162: regulator of nonsense transcripts 1 [K14326; EC 5.6.2.5, 5.6.2.3]
- 143299927: regulator of nonsense transcripts 2 [K14327]
- 143295712: poly(A) polymerase [K14376; EC 2.7.7.19]
- 143293674: polyribonucleotide 5'-hydroxyl-kinase [K14399; EC 2.7.1.78]
- 143281041: cleavage and polyadenylation specificity factor subunit 2 [K14402]
- 143300999: cleavage and polyadenylation specificity factor subunit 3 [K14403; EC 3.1.27.-]
- 143293129: cleavage and polyadenylation specificity factor subunit 4 [K14404]
- 143284011: pre-mRNA 3'-end-processing factor FIP1 [K14405]
- 143287669: cleavage stimulation factor subunit 1 [K14406]
- 143283379: cleavage stimulation factor subunit 2 [K14407]
- 143298363: cleavage stimulation factor subunit 3 [K14408]
- 143274665: RNA-binding protein Musashi homolog Rbp6-like [K14411]
- 143285206: COMPASS component SWD2 [K14962]
- 143301721: polyadenylation factor subunit 2 [K15542]
- 143301729: RNA polymerase II subunit A C-terminal domain phosphatase SSU72 [K15544; EC 3.1.3.16]
- 143287443: ATP-dependent RNA helicase DDX19A-like [K18655; EC 5.6.2.7]
- 143302244: nucleoporin GLE1 [K18723]

This pathway is mRNA surveillance pathway - Babylonia areolata (ivory shell).
KEGG pathway barl03015
Class: Genetic Information Processing > Translation
